GDP-L-fucose biosynthesis via de novo pathway in Lasius niger

Class: Nucleotide-sugar biosynthesis. Proteins placed by automatic annotation (unreviewed entries).

Other members. Genes: RF55_7725 (A0A0J7KPN6), RF55_3875 (A0A0J7NTY4)
